One subsystem of Gut microbiome atlas model msp_0470, a genome-scale metabolic model of unclassified Prevotellaceae (metagenomic species pangenome msp_0470): 69 reactions.
The model file names no subsystems; reactions are grouped by the subsystem or pathway that their identifiers have in BiGG, VMH, KEGG or MetaCyc, so a group may be only a fragment of its pathway.

1. ATP phosphohydrolase (protein-secreting), EC 3.6.1.3, 3.6.1.5, 3.6.1.8, 3.6.1.15, 3.6.3.1, 3.6.3.2, 3.6.3.3, 3.6.3.4, 3.6.3.5, 3.6.3.6, 3.6.3.7, 3.6.3.8, 3.6.3.9, 3.6.3.10, 3.6.3.11, 3.6.3.12, 3.6.3.14, 3.6.3.15, 3.6.3.16, 3.6.3.17, 3.6.3.18, 3.6.3.19, 3.6.3.20, 3.6.3.21, 3.6.3.22, 3.6.3.23, 3.6.3.24, 3.6.3.25, 3.6.3.26, 3.6.3.27, 3.6.3.28, 3.6.3.29, 3.6.3.30, 3.6.3.31, 3.6.3.32, 3.6.3.33, 3.6.3.34, 3.6.3.35, 3.6.3.36, 3.6.3.37, 3.6.3.38, 3.6.3.39, 3.6.3.40, 3.6.3.41, 3.6.3.42, 3.6.3.43, 3.6.3.44, 3.6.3.46, 3.6.3.47, 3.6.3.48, 3.6.3.49, 3.6.3.50, 3.6.3.51, 3.6.3.52, 3.6.3.53, 3.6.4.1, 3.6.4.2, 3.6.4.3, 3.6.4.4, 3.6.4.5, 3.6.4.6, 3.6.4.7, 3.6.4.8, 3.6.4.9, 3.6.4.10, 3.6.4.11, 3.6.1.-
   H2O + ATP -> ADP + Phosphate + H+  (cytosol)

2. ATP pyrophosphate-lyase (cyclizing), EC 4.6.1.1
   ATP -> PPi + cAMP  (cytosol)

3. Adenosine 3',5'-phosphate 5'-nucleotidohydrolase, EC 3.1.4.17
   H2O + cAMP -> AMP  (cytosol)

4. ATP:AMP phosphotransferase, EC 2.7.4.3
   ATP + AMP <-> 2 ADP  (cytosol)

5. ATP:carbamate phosphotransferase, EC 2.7.2.2
   ATP + CO2 + NH3 <-> ADP + H+ + Carbamoylphosphate  (cytosol)

6. AMP phosphoribohydrolase, EC 3.2.2.4
   H2O + AMP <-> ribose-5-phosphate + Adenine  (cytosol)

7. AMP:pyrophosphate phosphoribosyltransferase, EC 2.4.2.7, 2.4.2.8
   PRPP + Adenine -> PPi + AMP  (cytosol)

8. Adenine aminohydrolase, EC 3.5.4.2
   H2O + H+ + Adenine -> NH3 + HYXN  (cytosol)

9. IMP:pyrophosphate phosphoribosyltransferase, EC 2.4.2.8
   PRPP + HYXN -> PPi + IMP  (cytosol)

10. Inosine 5'-monophosphate phosphohydrolase, EC 3.1.3.5, 3.1.3.5
   H2O + IMP -> Phosphate + H+ + Inosine  (cytosol)

11. inosine:orthophosphate ribosyltransferase, EC 2.4.2.1, 2.4.2.15
   Phosphate + H+ + Inosine <-> HYXN + Ribose 1-phosphate  (cytosol)

12. Deoxyinosine:orthophosphate ribosyltransferase, EC 2.4.2.1, 2.4.2.4
   Phosphate + H+ + Deoxyinosine <-> HYXN + deoxyribose-1-phosphate  (cytosol)

13. Deoxyguanosine:orthophosphate ribosyltransferase, EC 2.4.2.1, 2.4.2.4
   Phosphate + H+ + Deoxyguanosine <-> Guanine + deoxyribose-1-phosphate  (cytosol)

14. GMP:pyrophosphate phosphoribosyltransferase, EC 2.4.2.7, 2.4.2.8, 2.4.2.22
   PRPP + Guanine -> PPi + GMP  (cytosol)

15. ATP:(d)GMP phosphotransferase, EC 2.7.4.8
   ATP + GMP <-> ADP + GDP  (cytosol)

16. Guanosine 5'-monophosphate phosphohydrolase, EC 3.1.3.5, 3.1.3.5
   H2O + GMP -> Phosphate + H+ + Guanosine  (cytosol)

17. guanosine:orthophosphate ribosyltransferase, EC 2.4.2.1, 2.4.2.15
   Phosphate + H+ + Guanosine <-> Guanine + Ribose 1-phosphate  (cytosol)

18. Guanine aminohydrolase, EC 3.5.4.3
   H2O + H+ + Guanine -> NH3 + XAN  (cytosol)

19. XMP:pyrophosphate phosphoribosyltransferase, EC 2.4.2.22, 2.4.2.8
   PRPP + XAN -> PPi + XMP  (cytosol)

20. IMP:NAD+ oxidoreductase, EC 1.1.1.205
   H2O + NAD + IMP <-> NADH + H+ + XMP  (cytosol)

21. Xanthosine-5'-phosphate:ammonia ligase (AMP-forming), EC 6.3.4.1, 6.3.5.2
   ATP + NH3 + XMP <-> PPi + AMP + H+ + GMP  (cytosol)

22. Xanthosine-5'-phosphate:L-glutamine amido-ligase (AMP-forming), EC 6.3.5.2
   H2O + ATP + L-Glutamine + XMP -> PPi + AMP + L-Glutamate + H+ + GMP  (cytosol)

23. Xanthosine 5'-phosphate phosphohydrolase, EC 3.1.3.5, 3.1.3.5
   H2O + XMP -> Phosphate + H+ + Xanthosine  (cytosol)

24. Xanthosine:orthophosphate ribosyltransferase, EC 2.4.2.1
   Phosphate + H+ + Xanthosine <-> XAN + Ribose 1-phosphate  (cytosol)

25. Adenosine:orthophosphate ribosyltransferase, EC 2.4.2.1
   Phosphate + H+ + Adenosine <-> Adenine + Ribose 1-phosphate  (cytosol)

26. Deoxyadenosine:orthophosphate ribosyltransferase, EC 2.4.2.1, 2.4.2.4
   Phosphate + H+ + Deoxyadenosine <-> Adenine + deoxyribose-1-phosphate  (cytosol)

27. IMP 1,2-hydrolase (decyclizing), EC 3.5.4.10
   H2O + IMP <-> FAICAR  (cytosol)

28. IMP:L-aspartate ligase (GDP-forming), EC 6.3.4.4
   GTP + L-Aspartate + IMP <-> Phosphate + GDP + 2 H+ + Adenylosuccinate  (cytosol)

29. N6-(1,2-Dicarboxyethyl)AMP AMP-lyase, EC 4.3.2.2
   Adenylosuccinate <-> AMP + Fumarate  (cytosol)

30. 1-(5'-Phosphoribosyl)-5-amino-4-(N-succinocarboxamide)-imidazole, EC 4.3.2.2
   SAICAR <-> Fumarate + AICAR  (cytosol)

31. 10-Formyltetrahydrofolate:5'-phosphoribosyl-5-amino-4-, EC 2.1.2.3
   10-Formyltetrahydrofolate + AICAR -> Tetrahydrofolate + FAICAR  (cytosol)

32. Adenosine 5'-monophosphate phosphohydrolase, EC 3.1.3.5, 3.1.3.5
   H2O + AMP -> Phosphate + H+ + Adenosine  (cytosol)

33. ATP:adenosine 5'-phosphotransferase, EC 2.7.1.20, 2.7.1.74
   ATP + Adenosine -> ADP + AMP  (cytosol)

34. Guanosine 5'-triphosphate pyrophosphohydrolase, EC 3.6.1.8, 3.6.1.19
   H2O + GTP -> PPi + GMP  (cytosol)

35. ATP:GTP 3'-pyrophosphotransferase, EC 2.7.6.5
   ATP + GTP -> AMP + Guanosine 5'-triphosphate,3'-diphosphate  (cytosol)

36. Guanosine 3'-diphosphate 5'-triphosphate 5'-phosphohydrolase, EC 3.6.1.11, 3.6.1.40
   H2O + Guanosine 5'-triphosphate,3'-diphosphate -> Phosphate + H+ + Guanosine 3',5'-bis(diphosphate)  (cytosol)

37. Guanosine-3',5'-bis(diphosphate) 3'-pyrophosphohydrolase, EC 3.1.7.2
   H2O + Guanosine 3',5'-bis(diphosphate) -> PPi + GDP  (cytosol)

38. GTP:pyruvate O2-phosphotransferase, EC 2.7.1.40
   GDP + Phosphoenolpyruvate -> Pyruvate + GTP  (cytosol)

39. GTP pyrophosphate-lyase (cyclizing), EC 4.6.1.1, 4.6.1.2
   GTP -> PPi + cGMP  (cytosol)

40. Inosine 5'-triphosphate pyrophosphohydrolase, EC 3.6.1.8, 3.6.1.19
   H2O + ITP -> PPi + IMP  (cytosol)

41. (-)-Ureidoglycolate urea-lyase, EC 4.3.2.3
   Ureidoglycolate -> Glyoxalate + Urea  (cytosol)

42. ADPribose ribophosphohydrolase, EC 3.6.1.13
   H2O + ADPribose -> AMP + ribose-5-phosphate  (cytosol)

43. 5-Phosphoribosylamine:pyrophosphate phosphoribosyltransferase, EC 2.4.2.14
   H2O + L-Glutamine + PRPP -> PPi + L-Glutamate + 5-Phosphoribosylamine  (cytosol)

44. 5-Phospho-D-ribosylamine:glycine ligase (ADP-forming), EC 6.3.4.13
   ATP + Glycine + 5-Phosphoribosylamine -> ADP + Phosphate + H+ + GAR  (cytosol)

45. 10-Formyltetrahydrofolate:5'-phosphoribosylglycinamide, EC 2.1.2.2
   10-Formyltetrahydrofolate + GAR -> H+ + Tetrahydrofolate + N-Formyl-GAR  (cytosol)

46. 5'-Phosphoribosylformylglycinamide:L-glutamine amido-ligase, EC 6.3.5.3
   H2O + ATP + L-Glutamine + N-Formyl-GAR -> ADP + Phosphate + L-Glutamate + H+ + 5'-Phosphoribosylformylglycinamidine  (cytosol)

47. 2-(Formamido)-N1-(5-phosphoribosyl)acetamidine cyclo-ligase, EC 6.3.3.1
   ATP + 5'-Phosphoribosylformylglycinamidine <-> ADP + Phosphate + H+ + AIR  (cytosol)

48. allantoate amidinohydrolase (decarboxylating), EC 3.5.3.9
   H2O + 2 H+ + Allantoate -> CO2 + NH3 + Ureidoglycine  (cytosol)

49. XTP pyrophosphohydrolase, EC 3.6.1.19
   H2O + XTP -> PPi + XMP  (cytosol)

50. 2'-Deoxyinosine-5'-triphosphate pyrophosphohydrolase, EC 3.6.1.19
   H2O + dITP -> PPi + dIMP  (cytosol)

51. 2',3'-Cyclic AMP 3'-nucleotidohydrolase, EC 3.1.4.16
   H2O + 2',3'-Cyclic AMP -> 3'-AMP  (cytosol)

52. 3'-Adenosine monophosphate phosphohydrolase, EC 3.1.3.6
   H2O + 3'-AMP -> Phosphate + H+ + Adenosine  (cytosol)

53. 1-(5'-Phosphoribosyl)-5-amino-4-imidazolecarboxamide:pyrophosphate, EC 2.4.2.7
   PRPP + 5-Amino-4-imidazolecarboxyamide -> PPi + AICAR  (cytosol)

54. 1-(5-Phosphoribosyl)-5-amino-4-carboxyimidazole:L-aspartate ligase, EC 6.3.2.6
   ATP + L-Aspartate + 5'-Phosphoribosyl-4-carboxy-5-aminoimidazole -> ADP + Phosphate + 2 H+ + SAICAR  (cytosol)

55. 2',3'-Cyclic GMP 3'-nucleotidohydrolase, EC 3.1.4.16
   H2O + 2',3'-Cyclic GMP -> Gp  (cytosol)

56. Guanosine 3'-phosphate phosphohydrolase, EC 3.1.3.6
   H2O + Gp -> Phosphate + H+ + Guanosine  (cytosol)

57. 5-Hydroxyisourate amidohydrolase, EC 3.5.2.17
   H2O + 5-Hydroxyisourate -> H+ + 5-Hydroxy-2-oxo-4-ureido-2,5-dihydro-1H-imidazole-5-carboxylate  (cytosol)

58. 5-carboxyamino-1-(5-phospho-D-ribosyl)imidazole carboxymutase, EC 5.4.99.18
   5'-Phosphoribosyl-4-carboxy-5-aminoimidazole -> H+ + 5-phosphoribosyl-5-carboxyaminoimidazole  (cytosol)

59. Ribonucleotide reductase: GDP, EC 1.17.4.1
   GDP + trdrd -> H2O + dGDP + trdox  (cytosol)

60. dATP:pyruvate O2-phosphotransferase, EC 2.7.1.40
   Phosphoenolpyruvate + dGDP -> Pyruvate + dGTP  (cytosol)

61. 2'-Deoxyguanosine 5'-triphosphate pyrophosphohydrolase, EC 3.6.1.19
   H2O + dGTP -> PPi + dGMP  (cytosol)

62. 2'-Deoxyguanosine 5'-monophosphate phosphohydrolase, EC 3.1.3.5, 3.1.3.5
   H2O + dGMP -> Phosphate + H+ + Deoxyguanosine  (cytosol)

63. dGTP triphosphohydrolase, EC 3.1.5.1
   H+ + Deoxyguanosine + Triphosphate -> H2O + dGTP  (cytosol)

64. ATP:(d)GMP phosphotransferase, EC 2.7.4.12, 2.7.4.8
   ATP + dGMP <-> ADP + dGDP  (cytosol)

65. Ribonucleotide reductase: GTP, EC 1.17.4.2
   GTP + trdrd -> H2O + dGTP + trdox  (cytosol)

66. ADP:ATP adenylyltransferase, EC 2.7.7.53
   Phosphate + H+ + AppppA -> ATP + ADP  (cytosol)

67. ATP:adenylylsulfate 3'-phosphotransferase, EC 2.7.1.25
   ATP + APS -> ADP + 3-phosphoadenylylsulfate  (cytosol)

68. ATP:sulfate adenylyltransferase, EC 2.7.7.4
   ATP + Sulfate + H+ -> PPi + APS  (cytosol)

69. APS:ATP adenylyltransferase, EC 2.7.7.53
   ATP + APS -> Sulfate + H+ + AppppA  (cytosol)

Subsystem: Purine metabolism